MapMan bin: Photosynthesis > photophosphorylation > cytochrome b6/f complex > assembly > CCS cytochrome f/c6 maturation system (system II) > assembly factor (CcsA)
Species: Capsicum annuum
Database: MapMan bin assignment (PLAZA 5.0)
Identifier: 1.1.2.9.2.1
Parent bin: Photosynthesis > photophosphorylation > cytochrome b6/f complex > assembly > CCS cytochrome f/c6 maturation system (system II)

Genes assigned to this bin (10):
- CAN.G8.23
- CAN.G939.6
- CAN.G1526.4
- CAN.G1045.14
- CAN.G413.9
- CAN.G1045.13
- CAN.G278.5
- CAN.G424.20
- CAN.G134.8
- CAN.G1431.1
